# Phosphotransferase system (PTS) - Azospira restricta
KEGG pathway ares02060
Organism: Azospira restricta (Prokaryotes > Bacteria > Betaproteobacteria > Azospira)
Projected from a reference pathway through KEGG orthologs, so not all of it need apply to this organism.
Class: Environmental Information Processing > Membrane transport

Interactions and regulation (reference wiring, genes placed by orthology):
  Key: -> activation, -| inhibition, => induced expression, =| repressed expression, --- binding, -+- dissociation, ..> indirect effect, -/- lost interaction, ... state change.
  ptsP -> IWH25_03685 [ptsH] (phosphorylation)
  IWH25_03685 [ptsH] -> IWH25_03680 [manXa] (phosphorylation)
  IWH25_03680 [manXa] is linked to D-Mannose 6-phosphate (relation type not given)
  D-Mannose is linked to IWH25_03680 [manXa] (relation type not given)
  Nitrogen is linked to ptsN (relation type not given)

Genes:
  ptsP (IWH25_03690): phosphoenolpyruvate--protein phosphotransferase [K08483; EC 2.7.3.9]
  IWH25_03685: HPr family phosphocarrier protein [K02784]
  IWH25_03680: PTS fructose transporter subunit IIA [K02793; EC 2.7.1.191]
  ptsN (IWH25_02810): PTS IIA-like nitrogen regulatory protein PtsN [K02806; EC 2.7.1.-]
